Organism: Methanosarcina siciliae T4/M. Proteins placed by automatic annotation (unreviewed entries).

Member: [dimethylamine--corrinoid protein] Co-methyltransferase (EC 2.1.1.249). Genes: MSSIT_0457 (A0A0E3L7Q4), MSSIT_1463 (A0A0E3P3F4), MSSIT_2023 (A0A0E3P525)
  Co(I)-[dimethylamine-specific corrinoid protein] + dimethylamine + H(+) = methyl-Co(III)-[dimethylamine-specific corrinoid protein] + methylamine [RHEA:41175]

Pathway: methanogenesis from dimethylamine (one-carbon metabolism) in Methanosarcina siciliae T4/M.
